One subsystem of ecModel_batch_curated (Yeast-Species-GEMs, ec_Eremothecium_sinecaudum_GEM), a genome-scale metabolic model of Eremothecium sinecaudum: 3 reactions and 3 genes.

1. sulfate adenylyltransferase, EC 2.7.7.4
   ATP + H+ + sulphate => 5'-adenylyl sulfate + diphosphate  (cytoplasm)
   Genes: MET3 [A0A109UXR0_9SACH]

2. aspartate kinase (No1)
   ATP + L-aspartate + 1.2237e-06 prot_A0A0X8HRB7 => 4-phospho-L-aspartate + ADP  (cytoplasm)
   Genes: HOM3 [A0A0X8HRB7_9SACH]

3. aspartate-semialdehyde dehydrogenase, EC 1.2.1.11
   4-phospho-L-aspartate + H+ + NADPH => L-aspartate 4-semialdehyde + NADP(+) + phosphate  (cytoplasm)
   Genes: HOM2 [A0A109UX83_9SACH]

Genes: HOM2, MET3, HOM3

Subsystem: Monobactam biosynthesis